Organism: Citrus clementina
Source: MapMan bin assignment (PLAZA 5.0)

Genes assigned to this bin (1):
- LOC18049280 (U11/U12 small nuclear ribonucleoprotein 65 kDa protein)

MapMan bin: RNA processing > pre-mRNA splicing > U12-type-intron-specific minor spliceosome > U11/U12 small nuclear ribonucleoprotein particle (snRNP) > protein factor (U11/U12-65K)
Identifier: 16.2.4.2.4
Parent bin: RNA processing > pre-mRNA splicing > U12-type-intron-specific minor spliceosome > U11/U12 small nuclear ribonucleoprotein particle (snRNP)
